Urea degradation in Rubrimonas cliftonensis

Class: Nitrogen metabolism. Proteins placed by automatic annotation (unreviewed entries).

Sub-pathway: CO(2) and NH(3) from urea (urease route)
Step 1 of 1: urease (EC 3.5.1.5). Genes: ureB (SAMN05444370_104102, A0A1H4A7K9), ureC (SAMN05444370_104100, A0A1H4A7P5), ureA (SAMN05444370_104105, A0A1H4A7R7)
  urea + 2 H2O + H(+) = hydrogencarbonate + 2 NH4(+) [RHEA:20557]
